EMBL GEMs Salinivirga cyanobacteriivorans L21 Spi D4: Aromatic Compound degradation
Organism: Salinivirga cyanobacteriivorans L21 Spi D4
3 reactions and 1 gene.
The model file names no subsystems; reactions are grouped by the subsystem or pathway that their identifiers have in BiGG, VMH, KEGG or MetaCyc, so a group may be only a fragment of its pathway.

1. P-cresol methylhydroxylase / 4-hydroxybenzyl alcohol dehydrogenase(membrane bound, enzyme)
   Menaquinone 8 [cytosol] + 4-Hydroxy-benzyl alcohol [periplasm] => Menaquinol 8 [cytosol] + 4-Hydroxybenzaldehyde [periplasm]

2. Succinyl:benzoate CoA transferase
   4 H+ + Succinyl-CoA + Benzoate <=> Succinate + Benzoyl-CoA  (cytosol)
   Genes: WP_057951612.1

3. Succinyl:4-hydroxybenzoate CoA transferase
   4-Hydroxybenzoate + Succinyl-CoA <=> Succinate + 4 hydroxybenoyl CoA  (cytosol)
   Genes: WP_057951612.1